Organism: Candidatus Reidiella endopervernicosa. Proteins placed by automatic annotation (unreviewed entries).

Sub-pathway: L-leucine from 3-methyl-2-oxobutanoate
Step 1 of 4: 2-isopropylmalate synthase (EC 2.3.3.13). Genes: leuA (HUE57_15590, A0A6N0HYX7)
  3-methyl-2-oxobutanoate + acetyl-CoA + H2O = (2S)-2-isopropylmalate + CoA + H(+) [RHEA:21524]
Step 2 of 4: 3-isopropylmalate dehydratase (EC 4.2.1.33). Genes: leuD (HUE57_08535, A0A6N0HV87)
  (2R,3S)-3-isopropylmalate = (2S)-2-isopropylmalate [RHEA:32287]
Step 3 of 4: 3-isopropylmalate dehydrogenase (EC 1.1.1.85). Genes: leuB (HUE57_08540, A0A6N0HV97)
  (2R,3S)-3-isopropylmalate + NAD(+) = 4-methyl-2-oxopentanoate + CO2 + NADH [RHEA:32271]
Step 4 of 4: branched-chain-amino-acid transaminase (EC 2.6.1.42). Genes: ilvE (HUE57_18035, A0A6N0I015)
  L-isoleucine + 2-oxoglutarate = (S)-3-methyl-2-oxopentanoate + L-glutamate [RHEA:24801]
  L-leucine + 2-oxoglutarate = 4-methyl-2-oxopentanoate + L-glutamate [RHEA:18321]
  L-valine + 2-oxoglutarate = 3-methyl-2-oxobutanoate + L-glutamate [RHEA:24813]

Pathway: L-leucine biosynthesis (amino-acid biosynthesis) in Candidatus Reidiella endopervernicosa.
